Organism: Triticum turgidum
Source: MapMan bin assignment (PLAZA 5.0)

Contact site protein (45):
TRITD4Av1G008330, TRITD7Av1G273230, TRITD2Av1G242830, TRITD3Av1G009190, TRITD6Bv1G144230, TRITD5Bv1G001630, TRITD2Bv1G007700, TRITD2Bv1G007400, TRITD7Bv1G113970, TRITD7Av1G273330, TRITD3Bv1G247080, TRITD3Bv1G281140, TRITD1Av1G113370, TRITD2Bv1G203440, TRITD2Bv1G075560, TRITD4Av1G263910, TRITD3Bv1G253140, TRITD7Av1G273290, TRITD5Bv1G002620, TRITD3Bv1G277730, TRITD3Bv1G277830, TRITD2Bv1G007370, TRITD1Bv1G120320, TRITD6Av1G157650, TRITD6Av1G000920,
TRITD7Bv1G225550, TRITD6Bv1G139020, TRITD7Bv1G217620, TRITD7Av1G153390, TRITD6Av1G152730, TRITD3Av1G259760, TRITD3Bv1G029360, TRITD4Av1G260440, TRITD7Av1G273610, TRITD3Bv1G283390, TRITD7Bv1G114120, TRITD5Bv1G173720, TRITD3Bv1G274460, TRITD7Av1G154320, TRITD6Bv1G141230, TRITD2Bv1G182730, TRITD4Bv1G193030, TRITD2Av1G220250, TRITD6Av1G155340, TRITD7Bv1G225480

Actin-binding protein (2):
TRITD2Av1G034270, TRITD2Bv1G043180

MapMan bin: Cytoskeleton organisation > endoplasmic reticulum-cytoskeleton-plasma membrane interface
Identifier: 20.7
Parent bin: Cytoskeleton organisation
Child terms with annotated genes: Cytoskeleton organisation > endoplasmic reticulum-cytoskeleton-plasma membrane interface > contact site protein (VAP27) (45); Cytoskeleton organisation > endoplasmic reticulum-cytoskeleton-plasma membrane interface > actin-binding protein (NET3) (2)
